Organism: Paraburkholderia phytofirmans OLGA172. Proteins placed by automatic annotation (unreviewed entries).

Sub-pathway: 7,8-dihydrofolate from 2-amino-4-hydroxy-6-hydroxymethyl-7,8-dihydropteridine diphosphate and 4-aminobenzoate
Step 1 of 2: dihydropteroate synthase (EC 2.5.1.15). Genes: AYM40_14430 (A0A160FPI6)
  (7,8-dihydropterin-6-yl)methyl diphosphate + 4-aminobenzoate = 7,8-dihydropteroate + diphosphate [RHEA:19949]
Step 2 of 2: tetrahydrofolate synthase (EC 6.3.2.17); dihydrofolate synthase (EC 6.3.2.12). Genes: AYM40_22180 (A0A160FQG4)
  (6S)-5,6,7,8-tetrahydrofolyl-(gamma-L-Glu)(n) + L-glutamate + ATP = (6S)-5,6,7,8-tetrahydrofolyl-(gamma-L-Glu)(n+1) + ADP + phosphate + H(+) [RHEA:10580]
  7,8-dihydropteroate + L-glutamate + ATP = 7,8-dihydrofolate + ADP + phosphate + H(+) [RHEA:23584]
  10-formyltetrahydrofolyl-(gamma-L-Glu)(n) + L-glutamate + ATP = 10-formyltetrahydrofolyl-(gamma-L-Glu)(n+1) + ADP + phosphate + H(+) [RHEA:51904]
  (6R)-5,10-methylenetetrahydrofolyl-(gamma-L-Glu)(n) + L-glutamate + ATP = (6R)-5,10-methylenetetrahydrofolyl-(gamma-L-Glu)(n+1) + ADP + phosphate + H(+) [RHEA:51912]

Sub-pathway: 5,6,7,8-tetrahydrofolate from 7,8-dihydrofolate
Step 1 of 1: dihydrofolate reductase (EC 1.5.1.3). Genes: AYM40_14945 (A0A160FMN2)
  (6S)-5,6,7,8-tetrahydrofolate + NADP(+) = 7,8-dihydrofolate + NADPH + H(+) [RHEA:15009]

Not placed at a step:
Other members. Genes: AYM40_02490 (A0A160FGX8)

Pathway: tetrahydrofolate biosynthesis (cofactor biosynthesis) in Paraburkholderia phytofirmans OLGA172.
